Pathway: Vascular smooth muscle contraction - Cuculus canorus (common cuckoo)
KEGG pathway cuca04270
Organism: Cuculus canorus (common cuckoo) (Eukaryotes > Animals > Birds > other Neoaves)
Derived from the reference map by orthology, which does not show that the pathway is active here.
Only part of this genome's gene assignments is listed here.
Class: Organismal Systems > Circulatory system

Interactions and regulation (reference wiring, genes placed by orthology)
Key: -> activation, -| inhibition, => induced expression, =| repressed expression, --- binding, -+- dissociation, ..> indirect effect, -/- lost interaction, ... state change.
Calcium cation -> CALM1 group (CALM1, CALM2, CALML4, 104061442 [CALM])
CALM1 group -> MYLK3 group (MYLK3, MYLK2, MYLK4, MYLK, 104064904 [MYLK])
MYLK3 group -> MYL6/MYL9 (phosphorylation)
AGT -> AGTR1
AGTR1 -> GNA11/104058397 [GNAQ]/128850251 [GNAQ]; GNA12/GNA13
GNA11/104058397 [GNAQ]/128850251 [GNAQ] -> PROCA1 group (PROCA1, PLA2G10, PLA2G12A, PLA2G12B, PLA2G1B, PLA2G4A, PLA2G4F, PLA2G6, 104055793 [PLA2G], 104060577 [PLA2G], 104060578 [PLA2G], 104067316 [PLA2G4], 104067320 [PLA2G4], 104067321 [PLA2G4], 104067363 [PLA2G4], 104067367 [PLA2G4], 104067368 [PLA2G4]); PLCB4/PLCB1/PLCB2
PROCA1 group -> Arachidonate
PLCB4/PLCB1/PLCB2 -> D-myo-Inositol 1,4,5-trisphosphate; Diacylglycerol
D-myo-Inositol 1,4,5-trisphosphate -> ITPR1/ITPR2/ITPR3
Diacylglycerol -> PRKCA group (PRKCA, PRKCB, PRKCG, PRKCD, PRKCE, PRKCH, PRKCQ)
PRKCA group -> BRAF/RAF1
BRAF/RAF1 -> MAP2K1/MAP2K2 (phosphorylation)
MAP2K1/MAP2K2 -> MAPK1 (phosphorylation)
MAPK1 -> CALD1 (phosphorylation)
GNA12/GNA13 -> AVPR1A/AVPR1B; ARHGEF12/ARHGEF1/ARHGEF11
AVPR1A/AVPR1B -> GNA11/104058397 [GNAQ]/128850251 [GNAQ]
ARHGEF12/ARHGEF1/ARHGEF11 -> RHOA
RHOA -> ROCK1/ROCK2
ROCK1/ROCK2 -| PPP1CC group (PPP1CC, PPP1CB, PPP1CA, PPP1R12A, PPP1R12B)
PPP1CC group -| MYL6/MYL9 (dephosphorylation)
L-Noradrenaline -> ADRA1A/ADRA1B/ADRA1D
ADRA1A/ADRA1B/ADRA1D -> GNA11/104058397 [GNAQ]/128850251 [GNAQ]; GNA12/GNA13
20-HETE -| KCNMA1 group (KCNMA1, KCNMB1, KCNMB4, 104057854 [KCNMB2])
the complex of MYL6/MYL9 + MYH10/MYH11/MYH9 --- ACTA2/ACTG2
EDN1/EDN3 -> EDNRA
EDNRA -> GNA11/104058397 [GNAQ]/128850251 [GNAQ]; GNA12/GNA13
104064518 [AVP] -> AVPR1A/AVPR1B
Adenosine -> ADORA2A/ADORA2B
ADORA2A/ADORA2B -> GNAS
GNAS -> ADCY1 group (ADCY1, ADCY2, ADCY3, ADCY5, ADCY6, ADCY7, ADCY8, ADCY9)
ADCY1 group -> 3',5'-Cyclic AMP
3',5'-Cyclic AMP -> PRKACB
PRKACB -> KCNMA1 group
PRKACB -| MYLK3 group; ITPR1/ITPR2/ITPR3
CALCA -> CALCRL/RAMP2/RAMP3
CALCRL/RAMP2/RAMP3 -> GNAS
ADM -> CALCRL/RAMP2/RAMP3
14,15-EET/11,12-EET/8,9-EET -> KCNMA1 group
the complex of MYH10/MYH11/MYH9 + MYL6/MYL9 -+- ACTA2/ACTG2
104060600 [NPPA] -> NPR1
NPR1 -> 3',5'-Cyclic GMP
3',5'-Cyclic GMP -> PRKG1
PRKG1 -> KCNMA1 group; PPP1CC group
PRKG1 -> IRAG1 (phosphorylation)
IRAG1 -| ITPR1/ITPR2/ITPR3
NPPC/128850925 [NPPC] -> NPR2/104059653 [NPR2]
Nitric oxide -> GUCY1A2 group (GUCY1A2, GUCY1A1, GUCY1B1, 104058797 [GUCY1B])
GUCY1A2 group -> 3',5'-Cyclic GMP

Genes
MYLK3 (104055738): myosin light chain kinase 3 [K00907; EC 2.7.11.18]
MYLK2 (104060871): myosin light chain kinase 2, skeletal/cardiac muscle [K00907; EC 2.7.11.18]
104064904: myosin light chain kinase, smooth muscle-like [K00907; EC 2.7.11.18]
MYLK4 (104066859): myosin light chain kinase family member 4 [K00907; EC 2.7.11.18]
MYLK (104067687): myosin light chain kinase, smooth muscle isoform X1 [K00907; EC 2.7.11.18]
104055793: phospholipase A2 [K01047; EC 3.1.1.4]
PROCA1 (104058719): protein PROCA1 [K01047; EC 3.1.1.4]
PLA2G10 (104058778): group 10 secretory phospholipase A2 [K01047; EC 3.1.1.4]
104060577: phospholipase A2, membrane associated [K01047; EC 3.1.1.4]
104060578: basic phospholipase A2 homolog BaTX isoform X1 [K01047; EC 3.1.1.4]
PLA2G12A (104062879): group XIIA secretory phospholipase A2 [K01047; EC 3.1.1.4]
PLA2G12B (104064291): group XIIB secretory phospholipase A2-like protein isoform X1 [K01047; EC 3.1.1.4]
PLA2G1B (104064553): phospholipase A2 [K01047; EC 3.1.1.4]
CALM1 (104059610): calmodulin [K02183]
104061442: calmodulin, striated muscle [K02183]
CALM2 (104062215): calmodulin [K02183]
CALML4 (104065198): LOW QUALITY PROTEIN: calmodulin-like protein 4 [K02183]
PRKCA (104061975): protein kinase C alpha type isoform X1 [K02677; EC 2.7.11.13]
ADRA1A (104065656): adrenergic receptor alpha-1A [K04135]
ADRA1B (104062909): adrenergic receptor alpha-1B [K04136]
ADRA1D (104064512): adrenergic receptor alpha-1D [K04137]
AGTR1 (104063418): type-1 angiotensin II receptor [K04166]
EDNRA (104066103): endothelin receptor type A [K04197]
AVPR1A (104061497): arginine vasopressin receptor 1A [K04226]
AVPR1B (104061884): arginine vasopressin receptor 1B [K04227]
ADORA2A (104068475): adenosine receptor A2a [K04266]
ADORA2B (104057145): adenosine receptor A2b [K04267]
PRKACB (104055210): cAMP-dependent protein kinase catalytic subunit beta [K04345; EC 2.7.11.11]
GNA12 (104059213): guanine nucleotide-binding protein subunit alpha-12 [K04346]
BRAF (104058945): serine/threonine-protein kinase B-raf isoform X1 [K04365; EC 2.7.11.1]
RAF1 (104064618): RAF proto-oncogene serine/threonine-protein kinase isoform X1 [K04366; EC 2.7.11.1]
MAP2K1 (104065161): dual specificity mitogen-activated protein kinase kinase 1 [K04368; EC 2.7.12.2]
MAP2K2 (104056230): dual specificity mitogen-activated protein kinase kinase 2 [K04369; EC 2.7.12.2]
MAPK1 (104064060): mitogen-activated protein kinase 1 [K04371; EC 2.7.11.24]
RHOA (104066713): transforming protein RhoA [K04513]
ROCK1 (104063001): rho-associated protein kinase 1 isoform X1 [K04514; EC 2.7.11.39]
CALCRL (104064545): calcitonin receptor-like [K04577]
GNAS (104067485): guanine nucleotide-binding protein G(s) subunit alpha isoform X2 [K04632]
104058397: guanine nucleotide-binding protein G(q) subunit alpha [K04634]
128850251: guanine nucleotide-binding protein G(q) subunit alpha-like [K04634]
GNA11 (104064195): guanine nucleotide-binding protein subunit alpha-11 isoform X1 [K04635]
GNA13 (104061899): guanine nucleotide-binding protein subunit alpha-13 [K04639]
CACNA1C (104055901): voltage-dependent calcium channel L type alpha-1C [K04850]
CACNA1D (104066716): voltage-dependent calcium channel L type alpha-1D [K04851]
CACNA1F (104065626): voltage-dependent calcium channel L type alpha-1F [K04853]
CACNA1S (104058982): voltage-dependent calcium channel L type alpha-1S [K04857]
KCNMA1 (104067993): potassium large conductance calcium-activated channel subfamily M alpha member 1 [K04936]
KCNMB1 (104062453): potassium large conductance calcium-activated channel subfamily M beta member 1 [K04937]
104057854: potassium large conductance calcium-activated channel subfamily M beta member 2 [K04938]
KCNMB4 (104063986): potassium large conductance calcium-activated channel subfamily M beta member 4 [K04941]
ITPR1 (104063584): inositol 1,4,5-trisphosphate receptor type 1 isoform X1 [K04958]
ITPR2 (104067151): inositol 1,4,5-trisphosphate receptor type 2 [K04959]
ITPR3 (104067088): inositol 1,4,5-trisphosphate receptor type 3 [K04960]
EDN3 (128853860): endothelin-3 [K05227]
104064518: arginine vasopressin [K05242]
PLCB4 (104055376): 1-phosphatidylinositol 4,5-bisphosphate phosphodiesterase beta-4 isoform X1 [K05858; EC 3.1.4.11]
PLCB1 (104055439): 1-phosphatidylinositol 4,5-bisphosphate phosphodiesterase beta-1 [K05858; EC 3.1.4.11]
PLCB2 (104064431): 1-phosphatidylinositol 4,5-bisphosphate phosphodiesterase beta-2 [K05858; EC 3.1.4.11]
PRKCD (104066690): protein kinase C delta type isoform X1 [K06068; EC 2.7.11.13]
PPP1CC (104058812): LOW QUALITY PROTEIN: serine/threonine-protein phosphatase PP1-gamma catalytic subunit [K06269; EC 3.1.3.16]
PPP1CB (104062217): serine/threonine-protein phosphatase PP1-beta catalytic subunit [K06269; EC 3.1.3.16]
PPP1CA (104063360): serine/threonine-protein phosphatase PP1-alpha catalytic subunit [K06269; EC 3.1.3.16]
PPP1R12A (104061152): protein phosphatase 1 regulatory subunit 12A [K06270]
PRKG1 (104065114): cGMP-dependent protein kinase 1 isoform X1 [K07376; EC 2.7.11.12]
ARHGEF12 (104067175): Rho guanine nucleotide exchange factor 12 [K07532]
ADCY1 (104065956): LOW QUALITY PROTEIN: adenylate cyclase type 1 [K08041; EC 4.6.1.1]
ADCY2 (104067554): adenylate cyclase type 2 [K08042; EC 4.6.1.1]
ADCY3 (104061819): adenylate cyclase type 3 [K08043; EC 4.6.1.1]
ADCY5 (104067688): adenylate cyclase type 5 [K08045; EC 4.6.1.1]
ADCY6 (104055011): adenylate cyclase type 6 [K08046; EC 4.6.1.1]
ADCY7 (104068389): adenylate cyclase type 7 [K08047; EC 4.6.1.1]
ADCY8 (104058511): adenylate cyclase type 8 isoform X1 [K08048; EC 4.6.1.1]
ADCY9 (104068131): adenylate cyclase type 9 isoform X1 [K08049; EC 4.6.1.1]
RAMP2 (104054391): receptor activity modifying protein 2 [K08448]
RAMP3 (104065928): receptor activity modifying protein 3 [K08449]
AGT (104064718): angiotensinogen [K09821]
MYH10 (104056078): myosin heavy chain 9/10/11/14 [K10352]
MYH11 (104058750): myosin heavy chain 9/10/11/14 [K10352]
MYH9 (104065851): myosin heavy chain 9/10/11/14 [K10352]
ACTA2 (104067878): actin, aortic smooth muscle isoform X1 [K12313]
ACTG2 (104065330): actin, gamma-enteric smooth muscle [K12315]
GUCY1A2 (104055362): guanylate cyclase soluble subunit alpha-2 [K12318; EC 4.6.1.2]
GUCY1A1 (104057641): guanylate cyclase soluble subunit alpha-1 [K12318; EC 4.6.1.2]
104058797: guanylate cyclase soluble subunit beta-2 isoform X1 [K12319; EC 4.6.1.2]
GUCY1B1 (104063520): guanylate cyclase soluble subunit beta-1 [K12319; EC 4.6.1.2]
NPR1 (104056854): atrial natriuretic peptide receptor 1 [K12323; EC 4.6.1.2]
NPR2 (104056593): atrial natriuretic peptide receptor 2 [K12324; EC 4.6.1.2]
104059653: atrial natriuretic peptide receptor 1 [K12324; EC 4.6.1.2]
CALD1 (104067838): caldesmon [K12327]
PPP1R12B (104059021): protein phosphatase 1 regulatory subunit 12B [K12329]
ARHGEF1 (128849944): Rho guanine nucleotide exchange factor 1 [K12330]
ARHGEF11 (104059576): Rho guanine nucleotide exchange factor 11 [K12331]
CALCA (104068877): calcitonin [K12332]
ADM (104068939): adrenomedullin [K12333]
104060600: natriuretic peptide A [K12334]
NPPC (104057857): natriuretic peptide C [K12336]
128850925: natriuretic peptide C [K12336]
IRAG1 (104068862): inositol 1,4,5-triphosphate receptor-associated 1 [K12337]
MYL6 (128849495): myosin light chain 6 [K12751]
MYL9 (104063213): myosin regulatory light chain 9 [K12755]
PLA2G4A (104063273): cytosolic phospholipase A2 isoform X1 [K16342; EC 3.1.1.4]
104067316: cytosolic phospholipase A2 beta isoform X1 [K16342; EC 3.1.1.4]
104067320: cytosolic phospholipase A2 epsilon [K16342; EC 3.1.1.4]
104067321: cytosolic phospholipase A2 epsilon [K16342; EC 3.1.1.4]
PLA2G4F (104067322): cytosolic phospholipase A2 zeta isoform X1 [K16342; EC 3.1.1.4]
104067363: cytosolic phospholipase A2 epsilon-like isoform X1 [K16342; EC 3.1.1.4]
104067367: cytosolic phospholipase A2 epsilon isoform X1 [K16342; EC 3.1.1.4]
104067368: cytosolic phospholipase A2 epsilon [K16342; EC 3.1.1.4]
PLA2G6 (104065883): 85/88 kDa calcium-independent phospholipase A2 isoform X3 [K16343; EC 3.1.1.4]
EDN1 (104062155): endothelin-1 [K16366]
ROCK2 (104058169): rho-associated protein kinase 2 [K17388; EC 2.7.11.39]
PRKCE (104056824): protein kinase C epsilon type [K18050; EC 2.7.11.13]
PRKCH (104062360): protein kinase C eta type [K18051; EC 2.7.11.13]
PRKCQ (104066507): protein kinase C theta type isoform X1 [K18052; EC 2.7.11.13]
PRKCB (104065068): protein kinase C beta type isoform X1 [K19662; EC 2.7.11.13]
PRKCG (104064246): protein kinase C gamma type [K19663; EC 2.7.11.13]
